Cellular respiration > oxidative phosphorylation > NADH dehydrogenase complex > non-core modules > beta subcomplex > component NDUFB10
Dioscorea dumetorum, MapMan bin assignment (PLAZA 5.0)

Identifier: 2.4.1.4.2.8
Parent bin: Cellular respiration > oxidative phosphorylation > NADH dehydrogenase complex > non-core modules > beta subcomplex

Genes assigned to this bin (2):
- DDU311G0010
- DDU613G0379
